# Carbapenem biosynthesis - Stanieria cyanosphaera
KEGG pathway scs00332
Organism: Stanieria cyanosphaera (Prokaryotes > Bacteria > Cyanobacteriota > Stanieria)
Projected from a reference pathway through KEGG orthologs, so not all of it need apply to this organism.
Class: Metabolism > Biosynthesis of other secondary metabolites

Carbapenems are broad-spectrum beta-lactam antibiotics, which are often considered as the antibiotics of last resort. A naturally occurring carbapenem, thienamycin, was first discovered in Streptomyces cattleya. This diagram shows how a simple carbapenem, carbapenem-3-carboxylate, is synthesized from malonyl-CoA and pyrroline-5-carboxylate. For structurally complex carbapenems, such as thienamycin, olivanic acid, epi-thienamycin and carbapenems of the OA-6129 group, uncertainty remains about the mechanism and timing for the inversion of the C-5 carbapenam bridgehead, the desaturation of the C-2/C-3 bond and the attachment of the C-2 and C-6 side chains.

## Reactions
* L-Glutamate => L-Glutamyl 5-phosphate. ATP + L-Glutamate <=> ADP + L-Glutamyl 5-phosphate (R00239, EC 2.7.2.11). Catalysed by glutamate 5-kinase: Sta7437_3124.
* L-Glutamyl 5-phosphate => L-Glutamate 5-semialdehyde. L-Glutamate 5-semialdehyde + Orthophosphate + NADP+ <=> L-Glutamyl 5-phosphate + NADPH + H+ (R03313, EC 1.2.1.41). Catalysed by glutamate-5-semialdehyde dehydrogenase: Sta7437_3523, Sta7437_1774.
